# RNA biosynthesis > transcriptional regulation > AHL transcription factor superfamily

Organism: Arabidopsis thaliana
Source: MapMan bin assignment (PLAZA 5.0)

RNA biosynthesis > transcriptional regulation > AHL transcription factor superfamily > clade-A transcription factor (AHL) (15):
AGF1, AGF2, AHL18, AHL19, AHL20, AHL22, AT1G14490, AT2G42940, AT4G12050, AT4G17800, AT4G22810, AT5G49700, ESC, GIK, SOB3

RNA biosynthesis > transcriptional regulation > AHL transcription factor superfamily > clade-B transcription factor (AHL) (15):
AHL1 AT1G63470 AT1G63480 AT2G33620 AT2G36560 AT2G45850 AT3G04590 AT3G61310 AT4G00200 AT4G17950 AT4G22770 AT4G25320 AT5G46640 AT5G51590 AT5G62260

Identifier: 15.5.8
Parent bin: RNA biosynthesis > transcriptional regulation
Child terms with annotated genes: RNA biosynthesis > transcriptional regulation > AHL transcription factor superfamily > clade-A transcription factor (AHL) (15); RNA biosynthesis > transcriptional regulation > AHL transcription factor superfamily > clade-B transcription factor (AHL) (15)
